Vitamin B12 metabolism in Proteus vulgaris ATCC 49132
Subsystem of AGORA2 Proteus vulgaris ATCC 49132, a genome-scale metabolic model of Proteus vulgaris ATCC 49132, version 2.01. It holds 11 reactions and 5 genes.
Reactions are grouped by the subsystem they have in other AGORA2 strains.

1. Cobinamide adenyltransferase (CBIAT), EC 2.5.1.17
   ATP + Cobinamide + H+ <=> Adenosyl cobinamide + triphosphate(5-)  (cytoplasm)
   Genes: Proteus_vulgaris_ATCC_49132__.RAST.CDS.2720

2. Adenosyl cobinamide kinase (GTP) (ADOCBIK2), EC 2.7.1.156
   Adenosyl cobinamide + GTP => Adenosyl cobinamide phosphate + GDP + H+  (cytoplasm)

3. Adenosyl cobinamide phosphate guanyltransferase (ACBIPGT), EC 2.7.1.156
   Adenosyl cobinamide phosphate + GTP + H+ => Adenosine-GDP-cobinamide + Diphosphate  (cytoplasm)

4. Adenosylcobalamin 5-phosphate synthase (ADOCBLS), EC 3.1.3.73
   Adenosine-GDP-cobinamide + N1-(alpha-D-ribosyl)-5,6-dimethylbenzimidazole => Adenosylcobalamin + GMP + H+  (cytoplasm)

5. Oxygen Independent coproporphyrinogen-III oxidase (CPPPGO2), EC 1.3.99.22
   2 S-Adenosyl-L-methionine + Coproporphyrinogen III => 2 CO2 + 2 5-Deoxyadenosine + 2 L-methionine + Protoporphyrinogen IX  (cytoplasm)
   Genes: Proteus_vulgaris_ATCC_49132__.RAST.CDS.930

6. protoporphyrinogen oxidase (anaerobic) (PPPGO3), EC 1.3.3.4
   3 Fumarate + Protoporphyrinogen IX => Protoporphyrin + 3 Succinate  (cytoplasm)
   Genes: Proteus_vulgaris_ATCC_49132__.RAST.CDS.3597

7. cob(I)yrinic acid a,c-diamide adenosyltransferase (CYRDAAT), EC 2.5.1.17
   ATP + Cob(I)yrinate a,c diamide + H+ => Adenosyl cobyrinate diamide + triphosphate(5-)  (cytoplasm)
   Genes: Proteus_vulgaris_ATCC_49132__.RAST.CDS.2720

8. alpha-ribazole 5-phosphate phosphatase (RZ5PP), EC 3.1.3.-
   N1-(5-Phospho-alpha-D-ribosyl)-5,6-dimethylbenzimidazole + H2O => phosphate + N1-(alpha-D-ribosyl)-5,6-dimethylbenzimidazole  (cytoplasm)

9. sirohydrochlorin ferrochelatase (SHCHF), EC 2.1.1.107, 1.3.1.76, 4.99.1.4
   Fe2+ + sirohydrochlorin => 3 H+ + Siroheme  (cytoplasm)
   Genes: Proteus_vulgaris_ATCC_49132__.RAST.CDS.2401 or Proteus_vulgaris_ATCC_49132__.RAST.CDS.1523

10. S adenosyl L methionine uroporphyrinogen III C methyltransferase (UPP3MT3)
   S-Adenosyl-L-methionine + Uroporphyrinogen III <=> S-Adenosyl-L-homocysteine + H+ + Precorrin 1  (cytoplasm)
   Genes: Proteus_vulgaris_ATCC_49132__.RAST.CDS.1523 or Proteus_vulgaris_ATCC_49132__.RAST.CDS.2401

11. S adenosyl L methionine precorrin 1 C methyltransferase (P1CM)
   S-Adenosyl-L-methionine + Precorrin 1 <=> S-Adenosyl-L-homocysteine + dihydrosirohydrochlorin  (cytoplasm)
   Genes: Proteus_vulgaris_ATCC_49132__.RAST.CDS.1523 or Proteus_vulgaris_ATCC_49132__.RAST.CDS.2401

Genes: Proteus_vulgaris_ATCC_49132__.RAST.CDS.2720, Proteus_vulgaris_ATCC_49132__.RAST.CDS.930, Proteus_vulgaris_ATCC_49132__.RAST.CDS.1523, Proteus_vulgaris_ATCC_49132__.RAST.CDS.2401, Proteus_vulgaris_ATCC_49132__.RAST.CDS.3597